# Chromatin organisation > organelle machinery > SWI-B chromatin-remodeling complexes

Organism: Oryza sativa ssp. indica
Source: MapMan bin assignment (PLAZA 5.0)

Chromatin organisation > organelle machinery > SWI-B chromatin-remodeling complexes > component SWIB (4):
- OsR498G0202897600.01
- OsR498G0307086400.01
- OsR498G0307097900.01
- OsR498G1221689600.01

Identifier: 12.6.1
Parent bin: Chromatin organisation > organelle machinery
Child terms with annotated genes: Chromatin organisation > organelle machinery > SWI-B chromatin-remodeling complexes > component SWIB (4)
